# Cellular respiration > oxidative phosphorylation > cytochrome c oxidase complex > accessory assembly components > component SURF1

Organism: Sequoiadendron giganteum
Source: MapMan bin assignment (PLAZA 5.0)

Genes assigned to this bin (2):
- SEGI_34948
- SEGI_19570

Identifier: 2.4.5.2.8
Parent bin: Cellular respiration > oxidative phosphorylation > cytochrome c oxidase complex > accessory assembly components
